RNA processing > RNA surveillance > exosome complex > associated co-factor activities > SUPERKILLER (SKI) regulation complex > RNA helicase component SKI2
Avicennia marina, MapMan bin assignment (PLAZA 5.0)

Identifier: 16.4.1.2.6.1
Parent bin: RNA processing > RNA surveillance > exosome complex > associated co-factor activities > SUPERKILLER (SKI) regulation complex

Genes assigned to this bin (1):
- MSTRG.18565
